A KEGG organism pathway
Organism: Nitrospira japonica (Prokaryotes > Bacteria > Nitrospirota > Nitrospira)
The steps and any description are KEGG's general ones. This genome's genes are matched to them by orthology.

## Reactions
* epsilon-Caprolactone => 6-Hydroxyhexanoic acid. epsilon-Caprolactone + H2O <=> 6-Hydroxyhexanoic acid (R03751, EC 3.1.1.17). Catalysed by gluconolactonase: NSJP_2855.
* 5-Carboxy-2-pentenoyl-CoA => (3S)-3-Hydroxyadipyl-CoA. 5-Carboxy-2-pentenoyl-CoA + H2O <=> (3S)-3-Hydroxyadipyl-CoA (R06942, EC 4.2.1.17). Catalysed by 3-hydroxyacyl-CoA dehydrogenase / enoyl-CoA hydratase / 3-hydroxybutyryl-CoA epimerase: NSJP_2594.
* (3S)-3-Hydroxyadipyl-CoA => 3-Oxoadipyl-CoA. (3S)-3-Hydroxyadipyl-CoA + NAD+ <=> 3-Oxoadipyl-CoA + NADH + H+ (R06941, EC 1.1.1.35). Catalysed by 3-hydroxyacyl-CoA dehydrogenase / enoyl-CoA hydratase / 3-hydroxybutyryl-CoA epimerase: NSJP_2594.

This pathway is Caprolactam degradation - Nitrospira japonica.
KEGG pathway nja00930
Class: Metabolism > Xenobiotics biodegradation and metabolism
